Programmed Cell Death

Organism: Rattus norvegicus
Source: Reactome R-RNO-5357801; GO: programmed cell death (GO:0012501)

Inferred computationally, by protein orthology, from the curated human pathway; names of forms and residue numbers follow that pathway's proteins.

PMID: 25236395, 18414491

Child pathways:
- Apoptosis
- Regulated Necrosis

Genes (sub-pathways included) (137): A0A0G2JZE1, A0A0U5J7B5, A0A8I6AHX5, Acin1, Add1, Apaf1, Apc, Apip, Appl1, B2RYE1, B2RZB5, Bad, Bax, Bcap31, Bcl2l1, Bcl2l11, Bid, Birc2, Bmf, Bmx, Casp1, Casp3, Casp6, Casp7, Casp8, Casp9, Cd14, Cdc37, Cdh1, Cflar, Chmp2b, Chmp3, Chmp4bl1, Chmp4c, Chmp6, Chmp7, Clspn, Ctnnb1, Cycs, Cycsl2, D3ZXV2, D4A4T0, Dcc, Dffa, Dffb, Diablol1, Dnm1l, Dsg1, Dsg2, Dsg3, Dsp, Dynll1, Dynll2, Elane, F7EQF3, F7FLN8, Fadd, Fas, Faslg, Flot1, Flot2, Fnta, Gas2, Gsdmd, Gsdme, Gsn, Gzmb, H1f0, H1f1, H1f4, H1f5, H4f3, Hmgb1-ps33, Hmgb1-ps34, Hmgb1l2, Hmgb2, Hsp90aa1, Il18, Il1a, Il1b, Itch, Kpna1, Kpnb1, Lmna, Lmnb1, Ly96, Mapk1, Mapk3, Mapk8, Mapt, Mlkl, Nmt1, Ocln, Ogt, Oma1, Opa1, Pdcd6ip, Pkp1, Plec, Pmaip1, Ppp3cc, Ppp3r1, Prkcd, Prkcq, Prkn, Ptk2, Ripk1, Ripk3, Rock1, Rps27a, Satb1, Sdcbp, Septin4, Sfn, Sh3glb2, Sptan1, Stk24, Stk26, Ticam1, Ticam2, Tjp1, Tjp2, Tlr4, Tradd, Traf2, Uba52, Ubb, Ubc, Ube2l3, Vim, Xiap, Ywhab, Ywhae, Ywhag, Ywhah, Ywhaq, Ywhaz